EMBL GEMs Cyclobacterium halophilum IBRC M 10761: Central Metabolism
Organism: Cyclobacterium halophilum IBRC M 10761
5 reactions and 9 genes.
The model file names no subsystems; reactions are grouped by the subsystem or pathway that their identifiers have in BiGG, VMH, KEGG or MetaCyc, so a group may be only a fragment of its pathway.

- FAD + Glycerol 3-phosphate => Dihydroxyacetone phosphate + FADH2 in the cytosol. Glycerol-3-phosphate dehydrogenase (FAD) (EC 1.1.99.5), encoded by WP_092172497.1.
- Butanoyl-CoA <=> Isobutyryl-CoA in the cytosol. Isobutyryl-CoA mutase (EC 5.4.99.13), no gene assigned.
- Myo-Inositol + NAD+ => H+ + NADH + 2-Inosose in the cytosol. Inositol 2-dehydrogenase (EC 1.1.1.18), encoded by WP_092168624.1 or WP_092169928.1 or WP_092177889.1.
- Acetoacetate + Succinyl-CoA => Acetoacetyl-CoA + Succinate in the cytosol. 3-oxoacid CoA-transferase (Succinyl-CoA: acetoacetate) (EC 2.8.3.5), encoded by WP_092178749.1 or WP_092178750.1 or (WP_092178749.1 and WP_092178750.1).
- Menaquinone 8 [cytosol] + Succinate [cytosol] + 2 H+ [periplasm] => Fumarate [cytosol] + 2 H+ [cytosol] + Menaquinol 8 [cytosol]. Fumarate reductase / succinate dehydrogenase (irreversible) (periplasmic, membrane potential dissipating), encoded by WP_092177705.1 and WP_092177707.1 and WP_092177709.1.

Genes: WP_092177705.1, WP_092177707.1, WP_092177709.1, WP_092172497.1, WP_092168624.1, WP_092169928.1, WP_092177889.1, WP_092178749.1, WP_092178750.1